# Coenzyme metabolism > iron-sulfur cluster assembly machinery > mitochondrial ISC system > assembly phase > cysteine desulfurase (NFS1)

Organism: Oryza sativa Japonica Group
Source: MapMan bin assignment (MapMan store resource 541)

Genes assigned to this bin (1):
- LOC4346775 (cysteine desulfurase, mitochondrial)

Identifier: 7.11.2.1.1
Parent bin: Coenzyme metabolism > iron-sulfur cluster assembly machinery > mitochondrial ISC system > assembly phase
